Organism: Cyprinodon variegatus. Proteins placed by automatic annotation (unreviewed entries).

Sub-pathway: acetoacetate from (S)-3-hydroxy-3-methylglutaryl-CoA
Step 1 of 1: hydroxymethylglutaryl-CoA lyase (EC 4.1.3.4). Genes: ENSCVAG00000008738.1 (A0A3Q2CNW6), ENSCVAG00000019876.1 (A0A3Q2EF77)
  (3S)-3-hydroxy-3-methylglutaryl-CoA = acetoacetate + acetyl-CoA [RHEA:24404]

Pathway: (S)-3-hydroxy-3-methylglutaryl-CoA degradation (metabolic intermediate metabolism) in Cyprinodon variegatus.
